# C.cajan_30984 targets

Organism: Cajanus cajan
Source: PlantRegMap
Method: promoter scan with the factor's binding motif, no further support

Genes with the motif in their promoter (126):
C.cajan_07093, C.cajan_26273, C.cajan_21143, C.cajan_21126, C.cajan_20691, C.cajan_25365, C.cajan_37932, C.cajan_27756, C.cajan_12878, C.cajan_23335, C.cajan_44007, C.cajan_18514, C.cajan_26196, C.cajan_32380, C.cajan_09379, C.cajan_19637, C.cajan_13769, C.cajan_31103, C.cajan_39581, C.cajan_37965, C.cajan_18820, C.cajan_38283, C.cajan_37587, C.cajan_41854, C.cajan_22935,
C.cajan_27893, C.cajan_28348, C.cajan_18621, C.cajan_36956, C.cajan_16440, C.cajan_07694, C.cajan_20261, C.cajan_06765, C.cajan_25013, C.cajan_32021, C.cajan_24473, C.cajan_27784, C.cajan_35462, C.cajan_13905, C.cajan_01344, C.cajan_02264, C.cajan_31393, C.cajan_35784, C.cajan_24741, C.cajan_30094, C.cajan_07121, C.cajan_20661, C.cajan_19497, C.cajan_26066, C.cajan_07629,
C.cajan_08070, C.cajan_20838, C.cajan_44133, C.cajan_25950, C.cajan_02918, C.cajan_34287, C.cajan_28233, C.cajan_13088, C.cajan_29476, C.cajan_27608, C.cajan_39578, C.cajan_22722, C.cajan_42939, C.cajan_34424, C.cajan_01984, C.cajan_12745, C.cajan_33363, C.cajan_24751, C.cajan_20891, C.cajan_07852, C.cajan_20755, C.cajan_22997, C.cajan_10603, C.cajan_01519, C.cajan_00550,
C.cajan_42722, C.cajan_34584, C.cajan_12470, C.cajan_33737, C.cajan_18648, C.cajan_00635, C.cajan_19363, C.cajan_41807, C.cajan_24558, C.cajan_24278, C.cajan_08684, C.cajan_17958, C.cajan_39267, C.cajan_29270, C.cajan_12687, C.cajan_07456, C.cajan_45279, C.cajan_36053, C.cajan_16327, C.cajan_25768, C.cajan_09158, C.cajan_17617, C.cajan_16856, C.cajan_32928, C.cajan_41613,
C.cajan_01890, C.cajan_16315, C.cajan_08402, C.cajan_19604, C.cajan_22950, C.cajan_13274, C.cajan_34182, C.cajan_15722, C.cajan_13240, C.cajan_40648, C.cajan_27908, C.cajan_11960, C.cajan_06867, C.cajan_33579, C.cajan_05481, C.cajan_38204, C.cajan_02265, C.cajan_09282, C.cajan_48036, C.cajan_46588, C.cajan_17173, C.cajan_18737, C.cajan_36604, C.cajan_09285, C.cajan_12008,
C.cajan_01700
